Ribosome 30S subunit in Gallionella capsiferriformans ES-2

Genome GCF_000145255.1 (Betaproteobacteria); 21 of 21 orthologous groups present.

- RpsA, Ribosomal protein S1 (COG0539): GALF_RS05720 (WP_013293113.1, 570 aa)
- RpsB, Ribosomal protein S2 (COG0052): GALF_RS08965 (WP_013293742.1, 242 aa)
- RpsC, Ribosomal protein S3 (COG0092): GALF_RS02870 (WP_013292549.1, 235 aa)
- RpsD, Ribosomal protein S4 or related protein (COG0522): GALF_RS02960 (WP_013292568.1, 209 aa)
- RpsE, Ribosomal protein S5 (COG0098): GALF_RS02925 (WP_013292560.1, 172 aa)
- RpsF, Ribosomal protein S6 (COG0360): GALF_RS09800 (WP_013293901.1, 126 aa)
- RpsG, Ribosomal protein S7 (COG0049): GALF_RS02820 (WP_013292540.1, 156 aa)
- RpsH, Ribosomal protein S8 (COG0096): GALF_RS02910 (WP_013292557.1, 132 aa)
- RpsI, Ribosomal protein S9 (COG0103): GALF_RS01800 (WP_013292340.1, 130 aa)
- RpsJ, Ribosomal protein S10 (COG0051): GALF_RS02835 (WP_013292542.1, 103 aa)
- RpsK, Ribosomal protein S11 (COG0100): GALF_RS02955 (WP_013292567.1, 129 aa)
- RpsL, Ribosomal protein S12 (COG0048): GALF_RS02815 (WP_013292539.1, 124 aa)
- RpsM, Ribosomal protein S13 (COG0099): GALF_RS02950 (WP_013292566.1, 121 aa)
- RpsN, Ribosomal protein S14 (COG0199): GALF_RS02905 (WP_013292556.1, 101 aa)
- RpsO, Ribosomal protein S15P/S13E (COG0184): GALF_RS06335 (WP_013293231.1, 89 aa)
- RpsP, Ribosomal protein S16 (COG0228): GALF_RS13485 (WP_013294620.1, 85 aa)
- RpsQ, Ribosomal protein S17 (COG0186): GALF_RS02885 (WP_013292552.1, 81 aa)
- RpsR, Ribosomal protein S18 (COG0238): GALF_RS09795 (WP_013293900.1, 91 aa)
- RpsS, Ribosomal protein S19 (COG0185): GALF_RS02860 (WP_013292547.1, 92 aa)
- RpsT, Ribosomal protein S20 (COG0268): GALF_RS09930 (WP_013293927.1, 87 aa)
- RpsU, Ribosomal protein S21 (COG0828): GALF_RS01845 (WP_013292349.1, 70 aa)
